Solute transport > primary active transport > ABC superfamily > ABC1 family > subfamily ABCD transporter
Oryza sativa Kitaake, MapMan bin assignment (PLAZA 5.0)

Identifier: 24.1.3.1.3
Parent bin: Solute transport > primary active transport > ABC superfamily > ABC1 family

Genes assigned to this bin (3):
- OsKitaake01g083100
- OsKitaake01g485200
- OsKitaake05g006200
